# Pinene, camphor and geraniol degradation - Desulfonema magnum
KEGG pathway dmm00907
Organism: Desulfonema magnum (Prokaryotes > Bacteria > Thermodesulfobacteriota > Desulfonema)
Derived from the reference map by orthology, which does not show that the pathway is active here.
Class: Metabolism > Metabolism of terpenoids and polyketides

Reactions
* 3-Hydroxy-3-(4-methylpent-3-en-1-yl)glutaryl-CoA => 7-Methyl-3-oxo-6-octenoyl-CoA. 3-Hydroxy-3-(4-methylpent-3-en-1-yl)glutaryl-CoA <=> 7-Methyl-3-oxo-6-octenoyl-CoA + Acetate (R08090, EC 4.1.3.4). Catalysed by hydroxymethylglutaryl-CoA lyase: dnm_037070, dnm_081650.
* 7-Methyl-3-oxo-6-octenoyl-CoA => 5-Methylhex-4-enoyl-CoA. 7-Methyl-3-oxo-6-octenoyl-CoA + CoA <=> 5-Methylhex-4-enoyl-CoA + Acetyl-CoA (R08091, EC 2.3.1.16). Catalysed by acetyl-CoA acyltransferase: fadA (dnm_009440).
* 5-Methyl-3-oxo-4-hexenoyl-CoA => 3-Methylcrotonyl-CoA. 5-Methyl-3-oxo-4-hexenoyl-CoA + CoA <=> 3-Methylcrotonyl-CoA + Acetyl-CoA (R08095, EC 2.3.1.16). Catalysed by acetyl-CoA acyltransferase: fadA.
